AMP biosynthesis via salvage pathway in Thermococcus radiotolerans

Class: Purine metabolism. Proteins placed by automatic annotation (unreviewed entries).

Sub-pathway: AMP from ADP
Step 1 of 1: adenylate kinase (EC 2.7.4.3). Genes: adk (A3L10_01925, A0A2Z2N2W9)
  AMP + ATP = 2 ADP [RHEA:12973]
